Pathway: Porphyrin metabolism - Janthinobacterium lividum
KEGG pathway jlv00860
Organism: Janthinobacterium lividum (Prokaryotes > Bacteria > Betaproteobacteria > Janthinobacterium)
Derived from the reference map by orthology, which does not show that the pathway is active here.
Class: Metabolism > Metabolism of cofactors and vitamins

Porphyrins are a group of chemical compounds with the backbone ring structure consisting of four linked pyrrole units. Metal complexes of porphyrins, as well as those of corrinoids with the one-carbon shorter ring structure, play important biological roles. They include iron-containing heme, magnesium-containing chlorophyll, nickel-containing coenzyme F430 and cobalt-containing cobamide (such as vitamin B12 coenzyme) as shown in this map.

## Heme biosynthesis, plants and bacteria, glutamate => heme (module M00121, complete in this genome)
(1) L-Glutamate => L-Glutamyl-tRNA(Glu). tRNA(Glu) + L-Glutamate + ATP <=> L-Glutamyl-tRNA(Glu) + Diphosphate + AMP (R05578, EC 6.1.1.17). Catalysed by glutamyl-tRNA synthetase: G3257_10835.
(2) L-Glutamyl-tRNA(Glu) => (S)-4-Amino-5-oxopentanoate. L-Glutamyl-tRNA(Glu) + NADPH + H+ <=> (S)-4-Amino-5-oxopentanoate + tRNA(Glu) + NADP+ (R04109, EC 1.2.1.70). Catalysed by glutamyl-tRNA reductase: G3257_01975.
(3) (S)-4-Amino-5-oxopentanoate => 5-Aminolevulinate. 5-Aminolevulinate <=> (S)-4-Amino-5-oxopentanoate (R02272, EC 5.4.3.8). Catalysed by glutamate-1-semialdehyde 2,1-aminomutase: hemL (G3257_25695).
(4) 5-Aminolevulinate => Porphobilinogen. 2 5-Aminolevulinate <=> Porphobilinogen + 2 H2O (R00036, EC 4.2.1.24). Catalysed by porphobilinogen synthase: hemB (G3257_17255).
(5) Porphobilinogen => Hydroxymethylbilane. 4 Porphobilinogen + H2O <=> Hydroxymethylbilane + 4 Ammonia (R00084, EC 2.5.1.61). Catalysed by hydroxymethylbilane synthase: hemC (G3257_10265).
(6) Hydroxymethylbilane => Uroporphyrinogen III. Hydroxymethylbilane <=> Uroporphyrinogen III + H2O (R03165, EC 4.2.1.75). Catalysed by uroporphyrinogen-III synthase: G3257_10270.
(7) Uroporphyrinogen III => Coproporphyrinogen III. Uroporphyrinogen III <=> Coproporphyrinogen III + 4 CO2 (R03197, EC 4.1.1.37). Catalysed by uroporphyrinogen decarboxylase: G3257_00475.
(8) Coproporphyrinogen III => Protoporphyrinogen IX. Coproporphyrinogen III + Oxygen <=> Protoporphyrinogen IX + 2 CO2 + 2 H2O (R03220, EC 1.3.3.3). Catalysed by coproporphyrinogen III oxidase: hemF (G3257_24800). Alternatively: Coproporphyrinogen III + 2 S-Adenosyl-L-methionine <=> Protoporphyrinogen IX + 2 CO2 + 2 L-Methionine + 2 5'-Deoxyadenosine (R06895, EC 1.3.98.3). Catalysed by oxygen-independent coproporphyrinogen III oxidase: hemN (G3257_01100), G3257_15150.
(9) Protoporphyrinogen IX => Protoporphyrin. Protoporphyrinogen IX + 3 Acceptor <=> Protoporphyrin + 3 Reduced acceptor (R12605, EC 1.3.99.-). Catalysed by protoporphyrinogen IX oxidase: G3257_27460.
(10) Protoporphyrin => Heme. Protoporphyrin + Fe2+ <=> Heme + 2 H+ (R00310, EC 4.98.1.1). Catalysed by protoporphyrin/coproporphyrin ferrochelatase: G3257_27170.

## Cobalamin biosynthesis, cobyrinate a,c-diamide => cobalamin (module M00122, complete in this genome)
(1) Cob(II)yrinate a,c diamide => Adenosyl cobyrinate a,c diamide. 2 ATP + 2 Cob(II)yrinate a,c diamide + [Reduced NADPH---hemoprotein reductase] <=> 2 Triphosphate + 2 Adenosyl cobyrinate a,c diamide + [Oxidized NADPH---hemoprotein reductase] (R12184, EC 2.5.1.17). Catalysed by cob(I)alamin adenosyltransferase: G3257_05375; cob(I)alamin adenosyltransferase: cobO (G3257_05955).
(2) Adenosyl cobyrinate a,c diamide => Adenosyl cobyrinate hexaamide. Adenosyl cobyrinate a,c diamide + 4 L-Glutamine + 4 ATP + 4 H2O <=> Adenosyl cobyrinate hexaamide + 4 L-Glutamate + 4 Orthophosphate + 4 ADP (R05225, EC 6.3.5.10). Catalysed by adenosylcobyric acid synthase: G3257_05925.
(3) Adenosyl cobyrinate hexaamide => Adenosyl cobinamide. ATP + Adenosyl cobyrinate hexaamide + (R)-1-Aminopropan-2-ol <=> ADP + Orthophosphate + Adenosyl cobinamide (R07302, EC 6.3.1.10). Catalysed by cobalamin biosynthesis protein CobC: G3257_05940; adenosylcobinamide-phosphate synthase: G3257_05945, G3257_07300.
(4) Adenosyl cobinamide => Adenosyl cobinamide phosphate. Adenosyl cobinamide + ATP <=> Adenosyl cobinamide phosphate + ADP (R05221, EC 2.7.1.156). Catalysed by adenosylcobinamide kinase / adenosylcobinamide-phosphate guanylyltransferase: cobU (G3257_05950). Alternatively: Adenosyl cobinamide + GTP <=> Adenosyl cobinamide phosphate + GDP (R06558, EC 2.7.1.156). Catalysed by adenosylcobinamide kinase / adenosylcobinamide-phosphate guanylyltransferase: cobU.
Alternative to steps 3-4: Adenosyl cobyrinate hexaamide => Adenosyl cobinamide phosphate. Adenosyl cobyrinate hexaamide + D-1-Aminopropan-2-ol O-phosphate + ATP <=> Adenosyl cobinamide phosphate + ADP + Orthophosphate (R06529, EC 6.3.1.10). Catalysed by cobalamin biosynthesis protein CobC: G3257_05940; adenosylcobinamide-phosphate synthase: G3257_05945, G3257_07300.
(5) Adenosyl cobinamide phosphate => Adenosine-GDP-cobinamide. Adenosyl cobinamide phosphate + GTP <=> Adenosine-GDP-cobinamide + Diphosphate (R05222, EC 2.7.7.62). Catalysed by adenosylcobinamide kinase / adenosylcobinamide-phosphate guanylyltransferase: cobU.
(6) New starting compound: Dimethylbenzimidazole => N1-(5-Phospho-alpha-D-ribosyl)-5,6-dimethylbenzimidazole. Nicotinate D-ribonucleotide + Dimethylbenzimidazole <=> Nicotinate + N1-(5-Phospho-alpha-D-ribosyl)-5,6-dimethylbenzimidazole + H+ (R04148, EC 2.4.2.21). Catalysed by nicotinate-nucleotide--dimethylbenzimidazole phosphoribosyltransferase: cobT (G3257_05985).
(7) N1-(5-Phospho-alpha-D-ribosyl)-5,6-dimethylbenzimidazole => alpha-Ribazole. N1-(5-Phospho-alpha-D-ribosyl)-5,6-dimethylbenzimidazole + H2O <=> alpha-Ribazole + Orthophosphate (R04594, EC 3.1.3.73). Catalysed by alpha-ribazole phosphatase: G3257_05975.
(8) Adenosine-GDP-cobinamide + alpha-Ribazole => Cobamide coenzyme. Cobamide coenzyme + GMP <=> Adenosine-GDP-cobinamide + alpha-Ribazole (R05223, EC 2.7.8.26). Catalysed by adenosylcobinamide-GDP ribazoletransferase: G3257_05980.

## Further reactions
Uroporphyrinogen III => Precorrin 2. 2 S-Adenosyl-L-methionine + Uroporphyrinogen III <=> 2 S-Adenosyl-L-homocysteine + Precorrin 2 (R03194, EC 2.1.1.107). Catalysed by uroporphyrin-III C-methyltransferase: cobA (G3257_08605), cobA (G3257_13030); uroporphyrin-III C-methyltransferase: G3257_10275.
Sirohydrochlorin => Cobalt-sirohydrochlorin. Sirohydrochlorin + Cobalt ion <=> Cobalt-sirohydrochlorin + 2 H+ (R05807, EC 4.99.1.3). Catalysed by sirohydrochlorin cobaltochelatase: G3257_08590.
Hydrogenobyrinate a,c diamide => Cob(II)yrinate a,c diamide. Hydrogenobyrinate a,c diamide + Cobalt ion + ATP + H2O <=> Cob(II)yrinate a,c diamide + Orthophosphate + ADP + H+ (R05227, EC 6.6.1.2). Catalysed by cobaltochelatase CobS: G3257_10455; cobaltochelatase CobT: G3257_10450.
Coproporphyrin III => Fe-coproporphyrin III. Fe-coproporphyrin III + 2 H+ <=> Coproporphyrin III + Fe2+ (R11329, EC 4.99.1.9). Catalysed by protoporphyrin/coproporphyrin ferrochelatase: G3257_27170.
Cob(I)yrinate a,c diamide => Adenosyl cobyrinate a,c diamide. Cob(I)yrinate a,c diamide + ATP <=> Adenosyl cobyrinate a,c diamide + Triphosphate (R05220, EC 2.5.1.17). Catalysed by cob(I)alamin adenosyltransferase: G3257_05375; cob(I)alamin adenosyltransferase: cobO.
Uroporphyrinogen I => Coproporphyrinogen I. Uroporphyrinogen I <=> Coproporphyrinogen I + 4 CO2 (R04972, EC 4.1.1.37). Catalysed by uroporphyrinogen decarboxylase: G3257_00475.
Fe2+ => Fe3+. Oxygen + 4 Fe2+ + 4 H+ <=> 4 Fe3+ + 2 H2O (R00078, EC 1.16.3.1). Catalysed by bacterioferritin: G3257_09805, bfr (G3257_27775).
Heme => Heme O. Heme + H2O + trans,trans-Farnesyl diphosphate <=> Heme O + Diphosphate (R07411, EC 2.5.1.141). Catalysed by heme o synthase: G3257_05565.
Heme O => Heme A. Heme O + H2O + 2 Acceptor <=> Heme A + 2 Reduced acceptor (R07412, EC 1.17.99.9). Catalysed by heme a synthase: G3257_05560.
Heme => Biliverdin-IX-delta + Fe2+. Heme + 3 Reduced acceptor + 3 Oxygen <=> Biliverdin-IX-delta + CO + Fe2+ + 3 Acceptor + 3 H2O (R11816, EC 1.14.99.58). Catalysed by heme oxygenase (biliverdin-IX-beta and delta-forming): G3257_20350.
Heme => Biliverdin-IX-beta + Fe2+. Heme + 3 Reduced acceptor + 3 Oxygen <=> Biliverdin-IX-beta + CO + Fe2+ + 3 Acceptor + 3 H2O (R11817, EC 1.14.99.58). Catalysed by heme oxygenase (biliverdin-IX-beta and delta-forming): G3257_20350.
Cob(I)alamin => Cobamide coenzyme. ATP + Cob(I)alamin <=> Triphosphate + Cobamide coenzyme (R01492, EC 2.5.1.17). Catalysed by cob(I)alamin adenosyltransferase: G3257_05375; cob(I)alamin adenosyltransferase: cobO.
Cobinamide => Adenosyl cobinamide. ATP + Cobinamide <=> Triphosphate + Adenosyl cobinamide (R07268, EC 2.5.1.17). Catalysed by cob(I)alamin adenosyltransferase: G3257_05375; cob(I)alamin adenosyltransferase: cobO.

## Compounds on the reference map, across all species
L-Glutamate; Heme; Glycine; L-Threonine; Cobamide coenzyme; 5-Aminolevulinate; Bilirubin; Biliverdin; Cytochrome c; Cob(II)alamin; Siroheme; Cob(I)alamin; Porphobilinogen; Aquacob(III)alamin; Hydroxymethylbilane; Uroporphyrinogen III; Protoporphyrinogen IX; Hemoglobin; Chlorophyllide; Protoporphyrin; Precorrin 2; Uroporphyrin III; 4,5-Dioxopentanoate; Cyanocobalamin; Protochlorophyllide; L-Glutamyl-tRNA(Glu); Transferrin[Fe(II)]2; Dimethylbenzimidazole; Transferrin[Fe(III)]2; (R)-1-Aminopropan-2-ol; Coproporphyrinogen III; Aminoimidazole ribotide; Magnesium protoporphyrin; (S)-4-Amino-5-oxopentanoate; D-1-Aminopropan-2-ol O-phosphate; Magnesium protoporphyrin monomethyl ester; N1-(5-Phospho-alpha-D-ribosyl)-5,6-dimethylbenzimidazole; Chlorophyll a; Chlorophyll b; Uroporphyrinogen I; Uroporphyrin I; Coproporphyrinogen I; Coproporphyrin I; Coproporphyrin III; Precorrin 3A; Cobyrinate; Cobinamide; alpha-Ribazole; Coenzyme F430; Sirohydrochlorin; Apoferritin; Apotransferrin; Oxyhemoglobin; Myoglobin; Cytochrome a; Catalase; Peroxidase; (3Z)-Phycocyanobilin; Bilirubin beta-diglucuronide; L-Urobilinogen; I-Urobilinogen; D-Urobilinogen; L-Urobilin; Urobilin; D-Urobilin; Pheophytin a; Bacteriopheophytin; (3Z)-Phycoerythrobilin; (3Z)-Phytochromobilin; Precorrin 6Y; Precorrin 6X; Hydrogenobyrinate; Precorrin 3B; Precorrin 4; Precorrin 8X; Precorrin 5; Hydrogenobyrinate a,c diamide; Cob(II)yrinate a,c diamide; Cob(I)yrinate a,c diamide; Adenosyl cobyrinate a,c diamide; Adenosyl cobyrinate hexaamide; Adenosyl cobinamide; Adenosyl cobinamide phosphate; Adenosine-GDP-cobinamide; Bacteriochlorophyll a; Bacteriochlorophyll b; Cobalt-sirohydrochlorin; Cobalt-precorrin 4; Cobalt-precorrin 6; Cobalt-dihydro-precorrin 6; Cobalt-precorrin 8; 15,16-Dihydrobiliverdin; 13(1)-Hydroxy-magnesium-protoporphyrin IX 13-monomethyl ester; 13(1)-Oxo-magnesium-protoporphyrin IX 13-monomethyl ester; Divinylprotochlorophyllide; Divinyl chlorophyllide a; Divinylchlorophyll a; Zn-Bacteriochlorophyll a; L-Threonine O-3-phosphate; Fe2+; Fe3+; Heme A; Heme O; Cobalt-precorrin 5A; Cobalt-precorrin 5B; Cobalt-precorrin 7; 7(1)-Hydroxychlorophyllide a; Chlorophyllide b; Cobalt-factor III; Pheophorbide a; Red chlorophyll catabolite; Pyropheophorbide a; Primary fluorescent chlorophyll catabolite; 7(1)-Hydroxychlorophyll a; 3-Vinylbacteriochlorophyllide a; 3-Hydroxyethylbacteriochlorophyllide a; 3-Hydroxyethylchlorophyllide a; Bacteriochlorophyllide a; Bacteriochlorophyllide b; 8-Ethyl-12-methyl-3-vinylbacteriochlorophyllide d; Bacteriochlorophyllide d; Bacteriochlorophyllide c; Bacteriochlorophyll d; Bacteriochlorophyll c; Ferritin; 5-Oxo-delta-bilirubin; Geranylgeranyl bacteriochlorophyllide a; Fe-coproporphyrin III; 8,12-Diethyl-3-vinylbacteriochlorophyllide d; 12-Ethyl-8-propyl-3-vinylbacteriochlorophyllide d; 12-Ethyl-8-isobutyl-3-vinylbacteriochlorophyllide d; 8-Ethyl-12-methylbacteriochlorophyllide d; 8,12-Diethylbacteriochlorophyllide d; 12-Ethyl-8-propylbacteriochlorophyllide d; 12-Ethyl-8-isobutylbacteriochlorophyllide d; Geranylgeranyl bacteriochlorophyllide b; Nickel-sirohydrochlorin; Nickel-sirohydrochlorin a,c-diamide; 15,17(3)-Seco-F430-17(3)-acid; Bacteriochlorophyllide e; Biliverdin-IX-delta; Biliverdin-IX-beta; 5-Hydroxybenzimidazole; 12,18-Didecarboxysiroheme; Dihydro-heme d1; Heme d1; 5-Methoxybenzimidazole; 5-Methoxy-6-methylbenzimidazole

## Modules complete in this genome
Heme biosynthesis, plants and bacteria, glutamate => heme (M00121)
Cobalamin biosynthesis, cobyrinate a,c-diamide => cobalamin (M00122)

## Related pathways
Purine metabolism; Alanine, aspartate and glutamate metabolism; Glycine, serine and threonine metabolism; Riboflavin metabolism
